# Amino acid metabolism > biosynthesis > glutamate family > glutamate-derived amino acids > proline > main pathway > pyrroline-5-carboxylate synthetase

Organism: Oryza sativa Kitaake
Source: MapMan bin assignment (PLAZA 5.0)

Genes assigned to this bin (2):
- OsKitaake01g399300
- OsKitaake05g184000

Identifier: 4.1.1.1.4.1.1
Parent bin: Amino acid metabolism > biosynthesis > glutamate family > glutamate-derived amino acids > proline > main pathway
